Organism: Setaria italica
Source: MapMan bin assignment (PLAZA 5.0)

Enoyl-CoA hydratase (1):
Seita.5G320100

Hydroxyacyl-CoA dehydrogenase (1):
Seita.5G409600

3-ketoacyl-CoA thiolase (2):
Seita.1G366300, Seita.9G233000

Acetyl-CoA carboxylase (2):
Seita.7G030200, Seita.9G271700

MapMan bin: Secondary metabolism > phenolics > flavonoid biosynthesis > polyketide/acetate pathway
Identifier: 9.2.2.1
Parent bin: Secondary metabolism > phenolics > flavonoid biosynthesis
Child terms with annotated genes: Secondary metabolism > phenolics > flavonoid biosynthesis > polyketide/acetate pathway > enoyl-CoA hydratase (ECH) (1); Secondary metabolism > phenolics > flavonoid biosynthesis > polyketide/acetate pathway > hydroxyacyl-CoA dehydrogenase (HCD) (1); Secondary metabolism > phenolics > flavonoid biosynthesis > polyketide/acetate pathway > 3-ketoacyl-CoA thiolase (KAT) (2); Secondary metabolism > phenolics > flavonoid biosynthesis > polyketide/acetate pathway > acetyl-CoA carboxylase (ACC) (2)
